L-leucine biosynthesis in Carboxydothermus islandicus

Class: Amino-acid biosynthesis. Proteins placed by automatic annotation (unreviewed entries).

Sub-pathway: L-leucine from 3-methyl-2-oxobutanoate
Step 1 of 4: 2-isopropylmalate synthase (EC 2.3.3.13). Genes: leuA (ciss_04040, A0A1L8D027)
  3-methyl-2-oxobutanoate + acetyl-CoA + H2O = (2S)-2-isopropylmalate + CoA + H(+) [RHEA:21524]
Step 2 of 4: 3-isopropylmalate dehydratase (EC 4.2.1.33). Genes: leuC (ciss_04030, A0A1L8CZX7), leuD (ciss_04020, A0A1L8D011), leuD (ciss_21980, A0A1L8D500), leuC (ciss_21970, A0A1L8D566)
  (2R,3S)-3-isopropylmalate = (2S)-2-isopropylmalate [RHEA:32287]
Step 3 of 4: 3-isopropylmalate dehydrogenase (EC 1.1.1.85). Genes: leuB (ciss_04010, A0A1L8CZY0)
  (2R,3S)-3-isopropylmalate + NAD(+) = 4-methyl-2-oxopentanoate + CO2 + NADH [RHEA:32271]
Step 4 of 4: branched-chain-amino-acid transaminase (EC 2.6.1.42). Genes: ilvE (ciss_04100, A0A1L8D014)
  L-isoleucine + 2-oxoglutarate = (S)-3-methyl-2-oxopentanoate + L-glutamate [RHEA:24801]
  L-valine + 2-oxoglutarate = 3-methyl-2-oxobutanoate + L-glutamate [RHEA:24813]
  L-leucine + 2-oxoglutarate = 4-methyl-2-oxopentanoate + L-glutamate [RHEA:18321]
